Organism: Clostridium sulfidigenes. Proteins placed by automatic annotation (unreviewed entries).

Sub-pathway: iminoaspartate from L-aspartate (oxidase route)
Step 1 of 1: L-aspartate oxidase (EC 1.4.3.16). Genes: IO99_11140 (A0A084JAV0)
  L-aspartate + O2 = iminosuccinate + H2O2 [RHEA:25876]

Sub-pathway: nicotinate D-ribonucleotide from nicotinate
Step 1 of 1: nicotinate phosphoribosyltransferase (EC 6.3.4.21). Genes: IO99_10135 (A0A084JBA1), IO99_06290 (A0A084JE12)
  5-phospho-alpha-D-ribose 1-diphosphate + nicotinate + ATP + H2O = nicotinate beta-D-ribonucleotide + ADP + phosphate + diphosphate [RHEA:36163]

Sub-pathway: nicotinate D-ribonucleotide from quinolinate
Step 1 of 1: nicotinate-nucleotide diphosphorylase (carboxylating) (EC 2.4.2.19). Genes: IO99_11145 (A0A084JAV1)
  nicotinate beta-D-ribonucleotide + CO2 + diphosphate = quinolinate + 5-phospho-alpha-D-ribose 1-diphosphate + 2 H(+) [RHEA:12733]

Sub-pathway: deamido-NAD(+) from nicotinate D-ribonucleotide
Step 1 of 1: nicotinate-nucleotide adenylyltransferase (EC 2.7.7.18). Genes: nadD (IO99_00160, A0A084JI51)
  nicotinate beta-D-ribonucleotide + ATP + H(+) = deamido-NAD(+) + diphosphate [RHEA:22860]

Sub-pathway: NAD(+) from deamido-NAD(+) (L-Gln route)
Step 1 of 1: NAD(+) synthase (glutamine-hydrolyzing) (EC 6.3.5.1). Genes: nadE (IO99_10815, A0A084JB29)
  deamido-NAD(+) + L-glutamine + ATP + H2O = L-glutamate + AMP + diphosphate + NAD(+) + H(+) [RHEA:24384]

Not placed at a step:
Other members. Genes: IO99_11135 (A0A084JAU9)

Pathway: NAD(+) biosynthesis (cofactor biosynthesis) in Clostridium sulfidigenes.
